# Ribosome - Blastococcus montanus
KEGG pathway bmon03010
Organism: Blastococcus montanus (Prokaryotes > Bacteria > Actinomycetota > Blastococcus)
The steps and any description are KEGG's general ones. This genome's genes are matched to them by orthology.
Only part of this genome's gene assignments is listed here.
Class: Genetic Information Processing > Translation

Genes
rplA (ABDB74_18155): large subunit ribosomal protein L1 [K02863]
rplJ (ABDB74_18150): large subunit ribosomal protein L10 [K02864]
rplK (ABDB74_18160): large subunit ribosomal protein L11 [K02867]
rplN (ABDB74_18050): large subunit ribosomal protein L14 [K02874]
rplO (ABDB74_18005): large subunit ribosomal protein L15 [K02876]
rplP (ABDB74_18065): large subunit ribosomal protein L16 [K02878]
rplQ (ABDB74_17955): large subunit ribosomal protein L17 [K02879]
rplR (ABDB74_18020): large subunit ribosomal protein L18 [K02881]
rplT (ABDB74_09075): large subunit ribosomal protein L20 [K02887]
rplU (ABDB74_06260): large subunit ribosomal protein L21 [K02888]
rplW (ABDB74_18090): large subunit ribosomal protein L23 [K02892]
rplX (ABDB74_18045): large subunit ribosomal protein L24 [K02895]
rpmA (ABDB74_06265): large subunit ribosomal protein L27 [K02899]
rpmB (ABDB74_15670): large subunit ribosomal protein L28 [K02902]
rpmC (ABDB74_18060): large subunit ribosomal protein L29 [K02904]
rplC (ABDB74_18100): large subunit ribosomal protein L3 [K02906]
rpmD (ABDB74_18010): large subunit ribosomal protein L30 [K02907]
rpmE (ABDB74_16270): large subunit ribosomal protein L31 [K02909]
rpmF (ABDB74_15635): large subunit ribosomal protein L32 [K02911]
rpmG (ABDB74_18195): large subunit ribosomal protein L33 [K02913]
rpmH (ABDB74_20635): large subunit ribosomal protein L34 [K02914]
rpmI (ABDB74_09070): large subunit ribosomal protein L35 [K02916]
rpmJ (ABDB74_17980): large subunit ribosomal protein L36 [K02919]
rplE (ABDB74_18040): large subunit ribosomal protein L5 [K02931]
rplL (ABDB74_18145): large subunit ribosomal protein L7/L12 [K02935]
rplI (ABDB74_20480): large subunit ribosomal protein L9 [K02939]
rpsA (ABDB74_08270): small subunit ribosomal protein S1 [K02945]
rpsK (ABDB74_17970): small subunit ribosomal protein S11 [K02948]
rpsL (ABDB74_18125): small subunit ribosomal protein S12 [K02950]
rpsM (ABDB74_17975): small subunit ribosomal protein S13 [K02952]
ABDB74_18035: type Z 30S ribosomal protein S14 [K02954]
rpsO (ABDB74_14930): small subunit ribosomal protein S15 [K02956]
rpsP (ABDB74_15525): small subunit ribosomal protein S16 [K02959]
rpsQ (ABDB74_18055): small subunit ribosomal protein S17 [K02961]
rpsR (ABDB74_20485): small subunit ribosomal protein S18 [K02963]
rpsS (ABDB74_18080): small subunit ribosomal protein S19 [K02965]
rpsB (ABDB74_15120): small subunit ribosomal protein S2 [K02967]
rpsC (ABDB74_18070): small subunit ribosomal protein S3 [K02982]
rpsD (ABDB74_00710): small subunit ribosomal protein S4 [K02986]
rpsD (ABDB74_17965): small subunit ribosomal protein S4 [K02986]
rpsE (ABDB74_18015): small subunit ribosomal protein S5 [K02988]
rpsF (ABDB74_20495): small subunit ribosomal protein S6 [K02990]
rpsG (ABDB74_18120): small subunit ribosomal protein S7 [K02992]
rpsH (ABDB74_18030): small subunit ribosomal protein S8 [K02994]
rpsI (ABDB74_17895): small subunit ribosomal protein S9 [K02996]
